EMBL GEMs Mucilaginibacter lappiensis ATCC BAA 1855: Amino acids and related molecules
Organism: Mucilaginibacter lappiensis ATCC BAA 1855
12 reactions and 9 genes.
The model file names no subsystems; reactions are grouped by the subsystem or pathway that their identifiers have in BiGG, VMH, KEGG or MetaCyc, so a group may be only a fragment of its pathway.

- (R)-2,3-Dihydroxy-3-methylpentanoate => H2O + R 2 Oxo 3 methylpentanoate in the cytosol. Dihydroxy acid dehydratase  2 3 dihydroxy 3 methylpentanoate, encoded by WP_076378590.1.
- H2O + L-Isoleucine + Nicotinamide adenine dinucleotide <=> H+ + Nicotinamide adenine dinucleotide - reduced + Ammonium + R 2 Oxo 3 methylpentanoate in the cytosol. Isoleucine dehydrogenase (EC 1.4.1.20, 1.4.1.9), encoded by WP_076377763.1.
- Nicotinamide adenine dinucleotide + 3-Hydroxy-2-methylpropanoate => H+ + Nicotinamide adenine dinucleotide - reduced + 2R 2 Methyl 3 oxopropanoate in the cytosol. 3 hydroxyisobutyrate dehydrogenase, encoded by WP_076375007.1.
- L-Glutamine + 5-[(5-phospho-1-deoxyribulos-1-ylamino)methylideneamino]-1-(5-phosphoribosyl)imidazole-4-carboxamide => 5-Amino-1-(5-Phospho-D-ribosyl)imidazole-4-carboxamide + D-erythro-1-(Imidazol-4-yl)glycerol 3-phosphate + L-Glutamate + 2 H+ in the cytosol. Imidazole glycerol 3 phosphate synthase (EC 2.4.2.-, 4.1.3.-, 4.3.2.), encoded by WP_076378123.1.
- L-Glutamate + 3-(Imidazol-4-yl)-2-oxopropyl phosphate => 2-Oxoglutarate + H+ + L-Histidinol phosphate in the cytosol. Histidinol phosphate transaminase (EC 2.6.1.9), encoded by WP_076378119.1.
- H2O + 4-Imidazolone-5-propanoate => N-Formimidoyl-L-glutamate in the cytosol. Imidazolonepropionase (EC 3.5.2, 3.5.2.7), encoded by WP_076378619.1.
- Coenzyme A + Nicotinamide adenine dinucleotide + S Methylmalonate semialdehyde => CO2 + Nicotinamide adenine dinucleotide - reduced + Propanoyl-CoA in the cytosol. Methylmalonate semialdehyde dehydrogenase  acylating, no gene assigned.
- Carbamoyl phosphate + L Ornithine <=> L-Citrulline + H+ + Phosphate in the cytosol. Ornithine carbamoyltransferase (EC 2.1.3.3), encoded by WP_076378861.1.
- H2O + S-Ribosyl-L-homocysteine => L-Homocysteine + D-Ribose in the cytosol. 5 deoxyribos 5 ylhomocysteinase (EC 4.4.1.21), no gene assigned.
- L-Cysteine + H2O => H+ + Hydrogen sulfide + Ammonium + Pyruvate in the cytosol. Tryptophanase  L cysteine (EC 4.4.1.1, 4.4.1.28, 4.4.1.8), encoded by WP_076372814.1.
- Reduced thioredoxin + L Methionine S oxide => H2O + L-Methionine + Oxidized thioredoxin in the cytosol. L methionine S oxide reductase  trdrd (EC 1.8.4.13, 1.8.4.14), encoded by WP_076370257.1.
- Hydrogen peroxide + L-Methionine => H2O + L Methionine S oxide in the cytosol. L methionine S oxide reductase  H2O2, encoded by WP_076370257.1.

Genes: WP_076378590.1, WP_076375007.1, WP_076378119.1, WP_076378123.1, WP_076377763.1, WP_076378619.1, WP_076370257.1, WP_076378861.1, WP_076372814.1